Cellular Senescence

Organism: Schizosaccharomyces pombe
Source: Reactome R-SPO-2559583; GO: cellular senescence (GO:0090398)

Inferred computationally, by protein orthology, from the curated human pathway; names of forms and residue numbers follow that pathway's proteins.

Evidence (PubMed): 21078816, 22048312, 13905658, 17662938, 18555777, 17667954, 19053174, 19818705, 18711403, 9282108, 23746838, 18555778, 19597488

Parent pathway: Cellular responses to stress
Child pathways:
- Senescence-Associated Secretory Phenotype (SASP)
- DNA Damage/Telomere Stress Induced Senescence
- Oxidative Stress Induced Senescence

Members (sub-pathways included) (28): apc10, apc11, apc2, apc5, byr1, byr2, cdc2, crs1, cut20, cut23, cut4, cut9, nbs1, nuc2, psk1, rad3, rad32, rad50, rem1, skh1, spm1, srw1, ssn6, tel1, ubc11, ubc14, ubc4, wis1